Organism: Pseudomonas syringae pv. syringae B728a. Proteins placed by automatic annotation (unreviewed entries).

Sub-pathway: 3,4-dihydroxybenzoate from 3-dehydroquinate
Step 2 of 2: 3-dehydroshikimate dehydratase (EC 4.2.1.118). Genes: Psyr_2130 (Q4ZUJ9)
  3-dehydroshikimate = 3,4-dihydroxybenzoate + H2O [RHEA:24848]

Pathway: 3,4-dihydroxybenzoate biosynthesis (aromatic compound metabolism) in Pseudomonas syringae pv. syringae B728a.
